N(7)-methylguanine-tRNA biosynthesis in Klebsiella pneumoniae IS43

Class: tRNA modification. Proteins placed by automatic annotation (unreviewed entries).

Member: tRNA (guanine(46)-N(7))-methyltransferase (EC 2.1.1.33). Genes: trmB (W1DEU0)
  guanosine(46) in tRNA + S-adenosyl-L-methionine = N(7)-methylguanosine(46) in tRNA + S-adenosyl-L-homocysteine [RHEA:42708]
